1-deoxy-D-xylulose 5-phosphate biosynthesis in Roseicyclus mahoneyensis

Class: Metabolic intermediate biosynthesis. Proteins placed by automatic annotation (unreviewed entries).

Sub-pathway: 1-deoxy-D-xylulose 5-phosphate from D-glyceraldehyde 3-phosphate and pyruvate
Step 1 of 1: 1-deoxy-D-xylulose-5-phosphate synthase (EC 2.2.1.7). Genes: dxs (C7455_106212, A0A316GGC5), dxs (C7455_102248, A0A316GMQ1)
  D-glyceraldehyde 3-phosphate + pyruvate + H(+) = 1-deoxy-D-xylulose 5-phosphate + CO2 [RHEA:12605]
